# beta-Alanine metabolism - Rhizobium phaseoli
KEGG pathway rpha00410
Organism: Rhizobium phaseoli (Prokaryotes > Bacteria > Alphaproteobacteria > Rhizobium)
Genes are placed on KEGG's reference pathway by orthology. The organism may not use every step.
Class: Metabolism > Metabolism of other amino acids

## Pyrimidine degradation, uracil => beta-alanine, thymine => 3-aminoisobutanoate (module M00046, complete in this genome)
Step 1: Uracil <=> 5,6-Dihydrouracil. 5,6-Dihydrouracil + NAD+ <=> Uracil + NADH + H+ (R00977, EC 1.3.1.1). Catalysed by dihydropyrimidine dehydrogenase (NAD+) subunit PreT: preT (AMC79_CH03444); dihydropyrimidine dehydrogenase (NAD+) subunit PreA: preA (AMC79_CH03445).
Step 2: 5,6-Dihydrouracil <=> 3-Ureidopropionate. 5,6-Dihydrouracil + H2O <=> 3-Ureidopropionate (R02269, EC 3.5.2.2). Catalysed by dihydropyrimidinase: dht (AMC79_CH03454).
Step 3: 3-Ureidopropionate <=> beta-Alanine. 3-Ureidopropionate + H2O <=> beta-Alanine + CO2 + Ammonia (R00905, EC 3.5.1.6). Catalysed by beta-ureidopropionase / N-carbamoyl-L-amino-acid hydrolase: amaB-2 (AMC79_CH03453), AMC79_CH00391, amaB-1 (AMC79_CH02284).
Step 4: New starting compound: Thymine => (R)-5,6-Dihydrothymine. (R)-5,6-Dihydrothymine + NAD+ <=> Thymine + NADH + H+ (R11026, EC 1.3.1.1). Catalysed by dihydropyrimidine dehydrogenase (NAD+) subunit PreT: preT; dihydropyrimidine dehydrogenase (NAD+) subunit PreA: preA.
Step 5: (R)-5,6-Dihydrothymine => (R)-3-Ureidoisobutyrate. (R)-5,6-Dihydrothymine + H2O <=> (R)-3-Ureidoisobutyrate (R03055, EC 3.5.2.2). Catalysed by dihydropyrimidinase: dht.
Step 6: (R)-3-Ureidoisobutyrate => (R)-3-Amino-2-methylpropanoate. (R)-3-Ureidoisobutyrate + H2O <=> (R)-3-Amino-2-methylpropanoate + CO2 + Ammonia (R04666, EC 3.5.1.6). Catalysed by beta-ureidopropionase / N-carbamoyl-L-amino-acid hydrolase: amaB-2, AMC79_CH00391, amaB-1.

## Further reactions
Propanoyl-CoA <=> Propenoyl-CoA. Electron-transferring flavoprotein + Propanoyl-CoA <=> Reduced electron-transferring flavoprotein + Propenoyl-CoA (R04432, EC 1.3.8.1). Catalysed by butyryl-CoA dehydrogenase: AMC79_PA00094.
Propenoyl-CoA <=> 3-Hydroxypropionyl-CoA. 3-Hydroxypropionyl-CoA <=> Propenoyl-CoA + H2O (R03045, EC 4.2.1.17). Catalysed by enoyl-CoA hydratase: fadB (AMC79_CH00397); 3-hydroxyacyl-CoA dehydrogenase / enoyl-CoA hydratase / 3-hydroxybutyryl-CoA epimerase: fadJ (AMC79_CH00595).
3-Oxopropanoate => Acetyl-CoA. 3-Oxopropanoate + CoA + NAD+ <=> Acetyl-CoA + CO2 + NADH + H+ (R00705, EC 1.2.1.18, 1.2.1.27). Catalysed by malonate-semialdehyde dehydrogenase (acetylating) / methylmalonate-semialdehyde dehydrogenase: iolA (AMC79_CH00776).
3-Oxopropanoate => Acetyl-CoA. 3-Oxopropanoate + CoA + NADP+ <=> Acetyl-CoA + CO2 + NADPH + H+ (R00706, EC 1.2.1.18). Catalysed by malonate-semialdehyde dehydrogenase (acetylating) / methylmalonate-semialdehyde dehydrogenase: iolA.
3-Oxopropanoate <=> beta-Alanine. L-Alanine + 3-Oxopropanoate <=> Pyruvate + beta-Alanine (R00907, EC 2.6.1.18). Catalysed by beta-alanine--pyruvate transaminase: AMC79_PD00650, AMC79_CH03251.
beta-Alanine <=> 3-Oxopropanoate. beta-Alanine + 2-Oxoglutarate <=> 3-Oxopropanoate + L-Glutamate (R00908, EC 2.6.1.19). Catalysed by 4-aminobutyrate aminotransferase: gabT (AMC79_CH00099).
beta-Alanine => Pantothenate. ATP + (R)-Pantoate + beta-Alanine <=> AMP + Diphosphate + Pantothenate (R02473, EC 6.3.2.1). Catalysed by pantoate--beta-alanine ligase: panC (AMC79_PD00005).
Malonyl-CoA => Acetyl-CoA. Malonyl-CoA <=> Acetyl-CoA + CO2 (R00233, EC 4.1.1.9). Catalysed by malonyl-CoA decarboxylase: matA (AMC79_CH00949).
3-Aminopropanal => beta-Alanine. 3-Aminopropanal + NAD+ + H2O <=> beta-Alanine + NADH + H+ (R00904, EC 1.2.1.3). Catalysed by aldehyde dehydrogenase (NAD+): AMC79_PD00574.
4-Aminobutyraldehyde => 4-Aminobutanoate. 4-Aminobutyraldehyde + NAD+ + H2O <=> 4-Aminobutanoate + NADH + H+ (R02549, EC 1.2.1.19, 1.2.1.3). Catalysed by aldehyde dehydrogenase (NAD+): AMC79_PD00574; aminobutyraldehyde dehydrogenase: prr-1 (AMC79_CH03853), prr-2 (AMC79_PD00734).

## Modules complete in this genome
Pyrimidine degradation, uracil => beta-alanine, thymine => 3-aminoisobutanoate (M00046)
